Reactions with no subsystem in Brettanomyces bruxellensis (part 14 of 15)
Subsystem of ecModel_batch (Yeast-Species-GEMs, ec_Dekkera_bruxellensis_GEM), a genome-scale metabolic model of Brettanomyces bruxellensis. It holds 3135 reactions and 546 genes.

2750. TAG (1-18:0, 2-18:1, 3-16:1) transport, ER membrane-lipid particle
   triglyceride (1-18:0, 2-18:1, 3-16:1) [endoplasmic reticulum membrane] → triglyceride (1-18:0, 2-18:1, 3-16:1) [lipid particle]

2751. TAG (1-18:0, 2-18:1, 3-16:1) transport, ER membrane-lipid particle (reversible)
   triglyceride (1-18:0, 2-18:1, 3-16:1) [lipid particle] → triglyceride (1-18:0, 2-18:1, 3-16:1) [endoplasmic reticulum membrane]

2752. TAG (1-18:0, 2-18:1, 3-18:0) transport, ER membrane-lipid particle
   triglyceride (1-18:0, 2-18:1, 3-18:0) [endoplasmic reticulum membrane] → triglyceride (1-18:0, 2-18:1, 3-18:0) [lipid particle]

2753. TAG (1-18:0, 2-18:1, 3-18:0) transport, ER membrane-lipid particle (reversible)
   triglyceride (1-18:0, 2-18:1, 3-18:0) [lipid particle] → triglyceride (1-18:0, 2-18:1, 3-18:0) [endoplasmic reticulum membrane]

2754. TAG (1-18:0, 2-18:1, 3-18:1) transport, ER membrane-lipid particle
   triglyceride (1-18:0, 2-18:1, 3-18:1) [endoplasmic reticulum membrane] → triglyceride (1-18:0, 2-18:1, 3-18:1) [lipid particle]

2755. TAG (1-18:0, 2-18:1, 3-18:1) transport, ER membrane-lipid particle (reversible)
   triglyceride (1-18:0, 2-18:1, 3-18:1) [lipid particle] → triglyceride (1-18:0, 2-18:1, 3-18:1) [endoplasmic reticulum membrane]

2756. TAG (1-18:1, 2-18:1, 3-16:0) transport, ER membrane-lipid particle
   triglyceride (1-18:1, 2-18:1, 3-16:0) [endoplasmic reticulum membrane] → triglyceride (1-18:1, 2-18:1, 3-16:0) [lipid particle]

2757. TAG (1-18:1, 2-18:1, 3-16:0) transport, ER membrane-lipid particle (reversible)
   triglyceride (1-18:1, 2-18:1, 3-16:0) [lipid particle] → triglyceride (1-18:1, 2-18:1, 3-16:0) [endoplasmic reticulum membrane]

2758. TAG (1-18:1, 2-18:1, 3-16:1) transport, ER membrane-lipid particle
   triglyceride (1-18:1, 2-18:1, 3-16:1) [endoplasmic reticulum membrane] → triglyceride (1-18:1, 2-18:1, 3-16:1) [lipid particle]

2759. TAG (1-18:1, 2-18:1, 3-16:1) transport, ER membrane-lipid particle (reversible)
   triglyceride (1-18:1, 2-18:1, 3-16:1) [lipid particle] → triglyceride (1-18:1, 2-18:1, 3-16:1) [endoplasmic reticulum membrane]

2760. TAG (1-18:1, 2-18:1, 3-18:0) transport, ER membrane-lipid particle
   triglyceride (1-18:1, 2-18:1, 3-18:0) [endoplasmic reticulum membrane] → triglyceride (1-18:1, 2-18:1, 3-18:0) [lipid particle]

2761. TAG (1-18:1, 2-18:1, 3-18:0) transport, ER membrane-lipid particle (reversible)
   triglyceride (1-18:1, 2-18:1, 3-18:0) [lipid particle] → triglyceride (1-18:1, 2-18:1, 3-18:0) [endoplasmic reticulum membrane]

2762. TAG (1-18:1, 2-18:1, 3-18:1) transport, ER membrane-lipid particle
   triglyceride (1-18:1, 2-18:1, 3-18:1) [endoplasmic reticulum membrane] → triglyceride (1-18:1, 2-18:1, 3-18:1) [lipid particle]

2763. TAG (1-18:1, 2-18:1, 3-18:1) transport, ER membrane-lipid particle (reversible)
   triglyceride (1-18:1, 2-18:1, 3-18:1) [lipid particle] → triglyceride (1-18:1, 2-18:1, 3-18:1) [endoplasmic reticulum membrane]

2764. ergosteryl palmitoleate transport, ER membrane-lipid particle
   ergosteryl palmitoleate [endoplasmic reticulum membrane] → ergosteryl palmitoleate [lipid particle]

2765. ergosteryl palmitoleate transport, ER membrane-lipid particle (reversible)
   ergosteryl palmitoleate [lipid particle] → ergosteryl palmitoleate [endoplasmic reticulum membrane]

2766. ergosteryl oleate transport, ER membrane-lipid particle
   ergosteryl oleate [endoplasmic reticulum membrane] → ergosteryl oleate [lipid particle]

2767. ergosteryl oleate transport, ER membrane-lipid particle (reversible)
   ergosteryl oleate [lipid particle] → ergosteryl oleate [endoplasmic reticulum membrane]

2768. episteryl palmitoleate transport, ER membrane-lipid particle
   episteryl palmitoleate [endoplasmic reticulum membrane] → episteryl palmitoleate [lipid particle]

2769. episteryl palmitoleate transport, ER membrane-lipid particle (reversible)
   episteryl palmitoleate [lipid particle] → episteryl palmitoleate [endoplasmic reticulum membrane]

2770. episteryl oleate transport, ER membrane-lipid particle
   episteryl oleate [endoplasmic reticulum membrane] → episteryl oleate [lipid particle]

2771. episteryl oleate transport, ER membrane-lipid particle (reversible)
   episteryl oleate [lipid particle] → episteryl oleate [endoplasmic reticulum membrane]

2772. fecosteryl palmitoleate transport, ER membrane-lipid particle
   fecosteryl palmitoleate [endoplasmic reticulum membrane] → fecosteryl palmitoleate [lipid particle]

2773. fecosteryl palmitoleate transport, ER membrane-lipid particle (reversible)
   fecosteryl palmitoleate [lipid particle] → fecosteryl palmitoleate [endoplasmic reticulum membrane]

2774. fecosteryl oleate transport, ER membrane-lipid particle
   fecosteryl oleate [endoplasmic reticulum membrane] → fecosteryl oleate [lipid particle]

2775. fecosteryl oleate transport, ER membrane-lipid particle (reversible)
   fecosteryl oleate [lipid particle] → fecosteryl oleate [endoplasmic reticulum membrane]

2776. lanosteryl palmitoleate transport, ER membrane-lipid particle
   lanosteryl palmitoleate [endoplasmic reticulum membrane] → lanosteryl palmitoleate [lipid particle]

2777. lanosteryl palmitoleate transport, ER membrane-lipid particle (reversible)
   lanosteryl palmitoleate [lipid particle] → lanosteryl palmitoleate [endoplasmic reticulum membrane]

2778. lanosteryl oleate transport, ER membrane-lipid particle
   lanosteryl oleate [endoplasmic reticulum membrane] → lanosteryl oleate [lipid particle]

2779. lanosteryl oleate transport, ER membrane-lipid particle (reversible)
   lanosteryl oleate [lipid particle] → lanosteryl oleate [endoplasmic reticulum membrane]

2780. zymosteryl palmitoleate transport, ER membrane-lipid particle
   zymosteryl palmitoleate [endoplasmic reticulum membrane] → zymosteryl palmitoleate [lipid particle]

2781. zymosteryl palmitoleate transport, ER membrane-lipid particle (reversible)
   zymosteryl palmitoleate [lipid particle] → zymosteryl palmitoleate [endoplasmic reticulum membrane]

2782. zymosteryl palmitoleate transport, ER membrane-cell envelope
   zymosteryl palmitoleate [endoplasmic reticulum membrane] → zymosteryl palmitoleate [cell envelope]

2783. zymosteryl palmitoleate transport, ER membrane-cell envelope (reversible)
   zymosteryl palmitoleate [cell envelope] → zymosteryl palmitoleate [endoplasmic reticulum membrane]

2784. zymosteryl oleate transport, ER membrane-lipid particle
   zymosteryl oleate [endoplasmic reticulum membrane] → zymosteryl oleate [lipid particle]

2785. zymosteryl oleate transport, ER membrane-lipid particle (reversible)
   zymosteryl oleate [lipid particle] → zymosteryl oleate [endoplasmic reticulum membrane]

2786. zymosteryl oleate transport, ER membrane-cell envelope
   zymosteryl oleate [endoplasmic reticulum membrane] → zymosteryl oleate [cell envelope]

2787. zymosteryl oleate transport, ER membrane-cell envelope (reversible)
   zymosteryl oleate [cell envelope] → zymosteryl oleate [endoplasmic reticulum membrane]

2788. phosphatidylethanolamine (1-16:0, 2-16:1) transport, ER membrane-lipid particle
   phosphatidylethanolamine (1-16:0, 2-16:1) [endoplasmic reticulum membrane] → phosphatidylethanolamine (1-16:0, 2-16:1) [lipid particle]

2789. phosphatidylethanolamine (1-16:0, 2-16:1) transport, ER membrane-lipid particle (reversible)
   phosphatidylethanolamine (1-16:0, 2-16:1) [lipid particle] → phosphatidylethanolamine (1-16:0, 2-16:1) [endoplasmic reticulum membrane]

2790. phosphatidylethanolamine (1-16:0, 2-16:1) transport, ER membrane-cell envelope
   phosphatidylethanolamine (1-16:0, 2-16:1) [endoplasmic reticulum membrane] → phosphatidylethanolamine (1-16:0, 2-16:1) [cell envelope]
   Genes: DRS2

2791. phosphatidylethanolamine (1-16:0, 2-16:1) transport, ER membrane-cell envelope (reversible)
   phosphatidylethanolamine (1-16:0, 2-16:1) [cell envelope] → phosphatidylethanolamine (1-16:0, 2-16:1) [endoplasmic reticulum membrane]
   Genes: DRS2

2792. phosphatidylethanolamine (1-16:0, 2-16:1) transport, mitochondrial membrane-ER membrane (reversible)
   phosphatidylethanolamine (1-16:0, 2-16:1) [endoplasmic reticulum membrane] → phosphatidylethanolamine (1-16:0, 2-16:1) [mitochondrial membrane]

2793. phosphatidylethanolamine (1-16:0, 2-16:1) transport, mitochondrial membrane-ER membrane
   phosphatidylethanolamine (1-16:0, 2-16:1) [mitochondrial membrane] → phosphatidylethanolamine (1-16:0, 2-16:1) [endoplasmic reticulum membrane]

2794. phosphatidylethanolamine (1-16:0, 2-16:1) transport, Golgi membrane-ER membrane (reversible)
   phosphatidylethanolamine (1-16:0, 2-16:1) [endoplasmic reticulum membrane] → phosphatidylethanolamine (1-16:0, 2-16:1) [Golgi membrane]
   Genes: DRS2

2795. phosphatidylethanolamine (1-16:0, 2-16:1) transport, Golgi membrane-ER membrane
   phosphatidylethanolamine (1-16:0, 2-16:1) [Golgi membrane] → phosphatidylethanolamine (1-16:0, 2-16:1) [endoplasmic reticulum membrane]
   Genes: DRS2

2796. phosphatidylethanolamine (1-16:0, 2-16:1) transport, vacuolar membrane-ER membrane (reversible)
   phosphatidylethanolamine (1-16:0, 2-16:1) [endoplasmic reticulum membrane] → phosphatidylethanolamine (1-16:0, 2-16:1) [vacuolar membrane]

2797. phosphatidylethanolamine (1-16:0, 2-16:1) transport, vacuolar membrane-ER membrane
   phosphatidylethanolamine (1-16:0, 2-16:1) [vacuolar membrane] → phosphatidylethanolamine (1-16:0, 2-16:1) [endoplasmic reticulum membrane]

2798. phosphatidylethanolamine (1-16:1, 2-16:1) transport, ER membrane-lipid particle
   phosphatidylethanolamine (1-16:1, 2-16:1) [endoplasmic reticulum membrane] → phosphatidylethanolamine (1-16:1, 2-16:1) [lipid particle]

2799. phosphatidylethanolamine (1-16:1, 2-16:1) transport, ER membrane-lipid particle (reversible)
   phosphatidylethanolamine (1-16:1, 2-16:1) [lipid particle] → phosphatidylethanolamine (1-16:1, 2-16:1) [endoplasmic reticulum membrane]

2800. phosphatidylethanolamine (1-16:1, 2-16:1) transport, ER membrane-cell envelope
   phosphatidylethanolamine (1-16:1, 2-16:1) [endoplasmic reticulum membrane] → phosphatidylethanolamine (1-16:1, 2-16:1) [cell envelope]
   Genes: DRS2

2801. phosphatidylethanolamine (1-16:1, 2-16:1) transport, ER membrane-cell envelope (reversible)
   phosphatidylethanolamine (1-16:1, 2-16:1) [cell envelope] → phosphatidylethanolamine (1-16:1, 2-16:1) [endoplasmic reticulum membrane]
   Genes: DRS2

2802. phosphatidylethanolamine (1-16:1, 2-16:1) transport, mitochondrial membrane-ER membrane (reversible)
   phosphatidylethanolamine (1-16:1, 2-16:1) [endoplasmic reticulum membrane] → phosphatidylethanolamine (1-16:1, 2-16:1) [mitochondrial membrane]

2803. phosphatidylethanolamine (1-16:1, 2-16:1) transport, mitochondrial membrane-ER membrane
   phosphatidylethanolamine (1-16:1, 2-16:1) [mitochondrial membrane] → phosphatidylethanolamine (1-16:1, 2-16:1) [endoplasmic reticulum membrane]

2804. phosphatidylethanolamine (1-16:1, 2-16:1) transport, Golgi membrane-ER membrane (reversible)
   phosphatidylethanolamine (1-16:1, 2-16:1) [endoplasmic reticulum membrane] → phosphatidylethanolamine (1-16:1, 2-16:1) [Golgi membrane]
   Genes: DRS2

2805. phosphatidylethanolamine (1-16:1, 2-16:1) transport, Golgi membrane-ER membrane
   phosphatidylethanolamine (1-16:1, 2-16:1) [Golgi membrane] → phosphatidylethanolamine (1-16:1, 2-16:1) [endoplasmic reticulum membrane]
   Genes: DRS2

2806. phosphatidylethanolamine (1-16:1, 2-16:1) transport, vacuolar membrane-ER membrane (reversible)
   phosphatidylethanolamine (1-16:1, 2-16:1) [endoplasmic reticulum membrane] → phosphatidylethanolamine (1-16:1, 2-16:1) [vacuolar membrane]

2807. phosphatidylethanolamine (1-16:1, 2-16:1) transport, vacuolar membrane-ER membrane
   phosphatidylethanolamine (1-16:1, 2-16:1) [vacuolar membrane] → phosphatidylethanolamine (1-16:1, 2-16:1) [endoplasmic reticulum membrane]

2808. phosphatidylethanolamine (1-18:0, 2-16:1) transport, ER membrane-lipid particle
   phosphatidylethanolamine (1-18:0, 2-16:1) [endoplasmic reticulum membrane] → phosphatidylethanolamine (1-18:0, 2-16:1) [lipid particle]

2809. phosphatidylethanolamine (1-18:0, 2-16:1) transport, ER membrane-lipid particle (reversible)
   phosphatidylethanolamine (1-18:0, 2-16:1) [lipid particle] → phosphatidylethanolamine (1-18:0, 2-16:1) [endoplasmic reticulum membrane]

2810. phosphatidylethanolamine (1-18:0, 2-16:1) transport, ER membrane-cell envelope
   phosphatidylethanolamine (1-18:0, 2-16:1) [endoplasmic reticulum membrane] → phosphatidylethanolamine (1-18:0, 2-16:1) [cell envelope]
   Genes: DRS2

2811. phosphatidylethanolamine (1-18:0, 2-16:1) transport, ER membrane-cell envelope (reversible)
   phosphatidylethanolamine (1-18:0, 2-16:1) [cell envelope] → phosphatidylethanolamine (1-18:0, 2-16:1) [endoplasmic reticulum membrane]
   Genes: DRS2

2812. phosphatidylethanolamine (1-18:0, 2-16:1) transport, mitochondrial membrane-ER membrane (reversible)
   phosphatidylethanolamine (1-18:0, 2-16:1) [endoplasmic reticulum membrane] → phosphatidylethanolamine (1-18:0, 2-16:1) [mitochondrial membrane]

2813. phosphatidylethanolamine (1-18:0, 2-16:1) transport, mitochondrial membrane-ER membrane
   phosphatidylethanolamine (1-18:0, 2-16:1) [mitochondrial membrane] → phosphatidylethanolamine (1-18:0, 2-16:1) [endoplasmic reticulum membrane]

2814. phosphatidylethanolamine (1-18:0, 2-16:1) transport, Golgi membrane-ER membrane (reversible)
   phosphatidylethanolamine (1-18:0, 2-16:1) [endoplasmic reticulum membrane] → phosphatidylethanolamine (1-18:0, 2-16:1) [Golgi membrane]
   Genes: DRS2

2815. phosphatidylethanolamine (1-18:0, 2-16:1) transport, Golgi membrane-ER membrane
   phosphatidylethanolamine (1-18:0, 2-16:1) [Golgi membrane] → phosphatidylethanolamine (1-18:0, 2-16:1) [endoplasmic reticulum membrane]
   Genes: DRS2

2816. phosphatidylethanolamine (1-18:0, 2-16:1) transport, vacuolar membrane-ER membrane (reversible)
   phosphatidylethanolamine (1-18:0, 2-16:1) [endoplasmic reticulum membrane] → phosphatidylethanolamine (1-18:0, 2-16:1) [vacuolar membrane]

2817. phosphatidylethanolamine (1-18:0, 2-16:1) transport, vacuolar membrane-ER membrane
   phosphatidylethanolamine (1-18:0, 2-16:1) [vacuolar membrane] → phosphatidylethanolamine (1-18:0, 2-16:1) [endoplasmic reticulum membrane]

2818. phosphatidylethanolamine (1-18:1, 2-16:1) transport, ER membrane-lipid particle
   phosphatidylethanolamine (1-18:1, 2-16:1) [endoplasmic reticulum membrane] → phosphatidylethanolamine (1-18:1, 2-16:1) [lipid particle]

2819. phosphatidylethanolamine (1-18:1, 2-16:1) transport, ER membrane-lipid particle (reversible)
   phosphatidylethanolamine (1-18:1, 2-16:1) [lipid particle] → phosphatidylethanolamine (1-18:1, 2-16:1) [endoplasmic reticulum membrane]

2820. phosphatidylethanolamine (1-18:1, 2-16:1) transport, ER membrane-cell envelope
   phosphatidylethanolamine (1-18:1, 2-16:1) [endoplasmic reticulum membrane] → phosphatidylethanolamine (1-18:1, 2-16:1) [cell envelope]
   Genes: DRS2

2821. phosphatidylethanolamine (1-18:1, 2-16:1) transport, ER membrane-cell envelope (reversible)
   phosphatidylethanolamine (1-18:1, 2-16:1) [cell envelope] → phosphatidylethanolamine (1-18:1, 2-16:1) [endoplasmic reticulum membrane]
   Genes: DRS2

2822. phosphatidylethanolamine (1-18:1, 2-16:1) transport, mitochondrial membrane-ER membrane (reversible)
   phosphatidylethanolamine (1-18:1, 2-16:1) [endoplasmic reticulum membrane] → phosphatidylethanolamine (1-18:1, 2-16:1) [mitochondrial membrane]

2823. phosphatidylethanolamine (1-18:1, 2-16:1) transport, mitochondrial membrane-ER membrane
   phosphatidylethanolamine (1-18:1, 2-16:1) [mitochondrial membrane] → phosphatidylethanolamine (1-18:1, 2-16:1) [endoplasmic reticulum membrane]

2824. phosphatidylethanolamine (1-18:1, 2-16:1) transport, Golgi membrane-ER membrane (reversible)
   phosphatidylethanolamine (1-18:1, 2-16:1) [endoplasmic reticulum membrane] → phosphatidylethanolamine (1-18:1, 2-16:1) [Golgi membrane]
   Genes: DRS2

2825. phosphatidylethanolamine (1-18:1, 2-16:1) transport, Golgi membrane-ER membrane
   phosphatidylethanolamine (1-18:1, 2-16:1) [Golgi membrane] → phosphatidylethanolamine (1-18:1, 2-16:1) [endoplasmic reticulum membrane]
   Genes: DRS2

2826. phosphatidylethanolamine (1-18:1, 2-16:1) transport, vacuolar membrane-ER membrane (reversible)
   phosphatidylethanolamine (1-18:1, 2-16:1) [endoplasmic reticulum membrane] → phosphatidylethanolamine (1-18:1, 2-16:1) [vacuolar membrane]

2827. phosphatidylethanolamine (1-18:1, 2-16:1) transport, vacuolar membrane-ER membrane
   phosphatidylethanolamine (1-18:1, 2-16:1) [vacuolar membrane] → phosphatidylethanolamine (1-18:1, 2-16:1) [endoplasmic reticulum membrane]

2828. phosphatidylethanolamine (1-16:0, 2-18:1) transport, ER membrane-lipid particle
   phosphatidylethanolamine (1-16:0, 2-18:1) [endoplasmic reticulum membrane] → phosphatidylethanolamine (1-16:0, 2-18:1) [lipid particle]

2829. phosphatidylethanolamine (1-16:0, 2-18:1) transport, ER membrane-lipid particle (reversible)
   phosphatidylethanolamine (1-16:0, 2-18:1) [lipid particle] → phosphatidylethanolamine (1-16:0, 2-18:1) [endoplasmic reticulum membrane]

2830. phosphatidylethanolamine (1-16:0, 2-18:1) transport, ER membrane-cell envelope
   phosphatidylethanolamine (1-16:0, 2-18:1) [endoplasmic reticulum membrane] → phosphatidylethanolamine (1-16:0, 2-18:1) [cell envelope]
   Genes: DRS2

2831. phosphatidylethanolamine (1-16:0, 2-18:1) transport, ER membrane-cell envelope (reversible)
   phosphatidylethanolamine (1-16:0, 2-18:1) [cell envelope] → phosphatidylethanolamine (1-16:0, 2-18:1) [endoplasmic reticulum membrane]
   Genes: DRS2

2832. phosphatidylethanolamine (1-16:0, 2-18:1) transport, mitochondrial membrane-ER membrane (reversible)
   phosphatidylethanolamine (1-16:0, 2-18:1) [endoplasmic reticulum membrane] → phosphatidylethanolamine (1-16:0, 2-18:1) [mitochondrial membrane]

2833. phosphatidylethanolamine (1-16:0, 2-18:1) transport, mitochondrial membrane-ER membrane
   phosphatidylethanolamine (1-16:0, 2-18:1) [mitochondrial membrane] → phosphatidylethanolamine (1-16:0, 2-18:1) [endoplasmic reticulum membrane]

2834. phosphatidylethanolamine (1-16:0, 2-18:1) transport, Golgi membrane-ER membrane (reversible)
   phosphatidylethanolamine (1-16:0, 2-18:1) [endoplasmic reticulum membrane] → phosphatidylethanolamine (1-16:0, 2-18:1) [Golgi membrane]
   Genes: DRS2

2835. phosphatidylethanolamine (1-16:0, 2-18:1) transport, Golgi membrane-ER membrane
   phosphatidylethanolamine (1-16:0, 2-18:1) [Golgi membrane] → phosphatidylethanolamine (1-16:0, 2-18:1) [endoplasmic reticulum membrane]
   Genes: DRS2

2836. phosphatidylethanolamine (1-16:0, 2-18:1) transport, vacuolar membrane-ER membrane (reversible)
   phosphatidylethanolamine (1-16:0, 2-18:1) [endoplasmic reticulum membrane] → phosphatidylethanolamine (1-16:0, 2-18:1) [vacuolar membrane]

2837. phosphatidylethanolamine (1-16:0, 2-18:1) transport, vacuolar membrane-ER membrane
   phosphatidylethanolamine (1-16:0, 2-18:1) [vacuolar membrane] → phosphatidylethanolamine (1-16:0, 2-18:1) [endoplasmic reticulum membrane]

2838. phosphatidylethanolamine (1-16:1, 2-18:1) transport, ER membrane-lipid particle
   phosphatidylethanolamine (1-16:1, 2-18:1) [endoplasmic reticulum membrane] → phosphatidylethanolamine (1-16:1, 2-18:1) [lipid particle]

2839. phosphatidylethanolamine (1-16:1, 2-18:1) transport, ER membrane-lipid particle (reversible)
   phosphatidylethanolamine (1-16:1, 2-18:1) [lipid particle] → phosphatidylethanolamine (1-16:1, 2-18:1) [endoplasmic reticulum membrane]

2840. phosphatidylethanolamine (1-16:1, 2-18:1) transport, ER membrane-cell envelope
   phosphatidylethanolamine (1-16:1, 2-18:1) [endoplasmic reticulum membrane] → phosphatidylethanolamine (1-16:1, 2-18:1) [cell envelope]
   Genes: DRS2

2841. phosphatidylethanolamine (1-16:1, 2-18:1) transport, ER membrane-cell envelope (reversible)
   phosphatidylethanolamine (1-16:1, 2-18:1) [cell envelope] → phosphatidylethanolamine (1-16:1, 2-18:1) [endoplasmic reticulum membrane]
   Genes: DRS2

2842. phosphatidylethanolamine (1-16:1, 2-18:1) transport, mitochondrial membrane-ER membrane (reversible)
   phosphatidylethanolamine (1-16:1, 2-18:1) [endoplasmic reticulum membrane] → phosphatidylethanolamine (1-16:1, 2-18:1) [mitochondrial membrane]

2843. phosphatidylethanolamine (1-16:1, 2-18:1) transport, mitochondrial membrane-ER membrane
   phosphatidylethanolamine (1-16:1, 2-18:1) [mitochondrial membrane] → phosphatidylethanolamine (1-16:1, 2-18:1) [endoplasmic reticulum membrane]

2844. phosphatidylethanolamine (1-16:1, 2-18:1) transport, Golgi membrane-ER membrane (reversible)
   phosphatidylethanolamine (1-16:1, 2-18:1) [endoplasmic reticulum membrane] → phosphatidylethanolamine (1-16:1, 2-18:1) [Golgi membrane]
   Genes: DRS2

2845. phosphatidylethanolamine (1-16:1, 2-18:1) transport, Golgi membrane-ER membrane
   phosphatidylethanolamine (1-16:1, 2-18:1) [Golgi membrane] → phosphatidylethanolamine (1-16:1, 2-18:1) [endoplasmic reticulum membrane]
   Genes: DRS2

2846. phosphatidylethanolamine (1-16:1, 2-18:1) transport, vacuolar membrane-ER membrane (reversible)
   phosphatidylethanolamine (1-16:1, 2-18:1) [endoplasmic reticulum membrane] → phosphatidylethanolamine (1-16:1, 2-18:1) [vacuolar membrane]

2847. phosphatidylethanolamine (1-16:1, 2-18:1) transport, vacuolar membrane-ER membrane
   phosphatidylethanolamine (1-16:1, 2-18:1) [vacuolar membrane] → phosphatidylethanolamine (1-16:1, 2-18:1) [endoplasmic reticulum membrane]

2848. phosphatidylethanolamine (1-18:0, 2-18:1) transport, ER membrane-lipid particle
   phosphatidylethanolamine (1-18:0, 2-18:1) [endoplasmic reticulum membrane] → phosphatidylethanolamine (1-18:0, 2-18:1) [lipid particle]

2849. phosphatidylethanolamine (1-18:0, 2-18:1) transport, ER membrane-lipid particle (reversible)
   phosphatidylethanolamine (1-18:0, 2-18:1) [lipid particle] → phosphatidylethanolamine (1-18:0, 2-18:1) [endoplasmic reticulum membrane]

2850. phosphatidylethanolamine (1-18:0, 2-18:1) transport, ER membrane-cell envelope
   phosphatidylethanolamine (1-18:0, 2-18:1) [endoplasmic reticulum membrane] → phosphatidylethanolamine (1-18:0, 2-18:1) [cell envelope]
   Genes: DRS2

2851. phosphatidylethanolamine (1-18:0, 2-18:1) transport, ER membrane-cell envelope (reversible)
   phosphatidylethanolamine (1-18:0, 2-18:1) [cell envelope] → phosphatidylethanolamine (1-18:0, 2-18:1) [endoplasmic reticulum membrane]
   Genes: DRS2

2852. phosphatidylethanolamine (1-18:0, 2-18:1) transport, mitochondrial membrane-ER membrane (reversible)
   phosphatidylethanolamine (1-18:0, 2-18:1) [endoplasmic reticulum membrane] → phosphatidylethanolamine (1-18:0, 2-18:1) [mitochondrial membrane]

2853. phosphatidylethanolamine (1-18:0, 2-18:1) transport, mitochondrial membrane-ER membrane
   phosphatidylethanolamine (1-18:0, 2-18:1) [mitochondrial membrane] → phosphatidylethanolamine (1-18:0, 2-18:1) [endoplasmic reticulum membrane]

2854. phosphatidylethanolamine (1-18:0, 2-18:1) transport, Golgi membrane-ER membrane (reversible)
   phosphatidylethanolamine (1-18:0, 2-18:1) [endoplasmic reticulum membrane] → phosphatidylethanolamine (1-18:0, 2-18:1) [Golgi membrane]
   Genes: DRS2

2855. phosphatidylethanolamine (1-18:0, 2-18:1) transport, Golgi membrane-ER membrane
   phosphatidylethanolamine (1-18:0, 2-18:1) [Golgi membrane] → phosphatidylethanolamine (1-18:0, 2-18:1) [endoplasmic reticulum membrane]
   Genes: DRS2

2856. phosphatidylethanolamine (1-18:0, 2-18:1) transport, vacuolar membrane-ER membrane (reversible)
   phosphatidylethanolamine (1-18:0, 2-18:1) [endoplasmic reticulum membrane] → phosphatidylethanolamine (1-18:0, 2-18:1) [vacuolar membrane]

2857. phosphatidylethanolamine (1-18:0, 2-18:1) transport, vacuolar membrane-ER membrane
   phosphatidylethanolamine (1-18:0, 2-18:1) [vacuolar membrane] → phosphatidylethanolamine (1-18:0, 2-18:1) [endoplasmic reticulum membrane]

2858. phosphatidylethanolamine (1-18:1, 2-18:1) transport, ER membrane-lipid particle
   phosphatidylethanolamine (1-18:1, 2-18:1) [endoplasmic reticulum membrane] → phosphatidylethanolamine (1-18:1, 2-18:1) [lipid particle]

2859. phosphatidylethanolamine (1-18:1, 2-18:1) transport, ER membrane-lipid particle (reversible)
   phosphatidylethanolamine (1-18:1, 2-18:1) [lipid particle] → phosphatidylethanolamine (1-18:1, 2-18:1) [endoplasmic reticulum membrane]

2860. phosphatidylethanolamine (1-18:1, 2-18:1) transport, ER membrane-cell envelope
   phosphatidylethanolamine (1-18:1, 2-18:1) [endoplasmic reticulum membrane] → phosphatidylethanolamine (1-18:1, 2-18:1) [cell envelope]
   Genes: DRS2

2861. phosphatidylethanolamine (1-18:1, 2-18:1) transport, ER membrane-cell envelope (reversible)
   phosphatidylethanolamine (1-18:1, 2-18:1) [cell envelope] → phosphatidylethanolamine (1-18:1, 2-18:1) [endoplasmic reticulum membrane]
   Genes: DRS2

2862. phosphatidylethanolamine (1-18:1, 2-18:1) transport, mitochondrial membrane-ER membrane (reversible)
   phosphatidylethanolamine (1-18:1, 2-18:1) [endoplasmic reticulum membrane] → phosphatidylethanolamine (1-18:1, 2-18:1) [mitochondrial membrane]

2863. phosphatidylethanolamine (1-18:1, 2-18:1) transport, mitochondrial membrane-ER membrane
   phosphatidylethanolamine (1-18:1, 2-18:1) [mitochondrial membrane] → phosphatidylethanolamine (1-18:1, 2-18:1) [endoplasmic reticulum membrane]

2864. phosphatidylethanolamine (1-18:1, 2-18:1) transport, Golgi membrane-ER membrane (reversible)
   phosphatidylethanolamine (1-18:1, 2-18:1) [endoplasmic reticulum membrane] → phosphatidylethanolamine (1-18:1, 2-18:1) [Golgi membrane]
   Genes: DRS2

2865. phosphatidylethanolamine (1-18:1, 2-18:1) transport, Golgi membrane-ER membrane
   phosphatidylethanolamine (1-18:1, 2-18:1) [Golgi membrane] → phosphatidylethanolamine (1-18:1, 2-18:1) [endoplasmic reticulum membrane]
   Genes: DRS2

2866. phosphatidylethanolamine (1-18:1, 2-18:1) transport, vacuolar membrane-ER membrane (reversible)
   phosphatidylethanolamine (1-18:1, 2-18:1) [endoplasmic reticulum membrane] → phosphatidylethanolamine (1-18:1, 2-18:1) [vacuolar membrane]

2867. phosphatidylethanolamine (1-18:1, 2-18:1) transport, vacuolar membrane-ER membrane
   phosphatidylethanolamine (1-18:1, 2-18:1) [vacuolar membrane] → phosphatidylethanolamine (1-18:1, 2-18:1) [endoplasmic reticulum membrane]

2868. 1-acylglycerophosphocholine (16:0) transport, ER membrane-lipid particle
   1-acylglycerophosphocholine (16:0) [endoplasmic reticulum membrane] → 1-acylglycerophosphocholine (16:0) [lipid particle]

2869. 1-acylglycerophosphocholine (16:0) transport, ER membrane-lipid particle (reversible)
   1-acylglycerophosphocholine (16:0) [lipid particle] → 1-acylglycerophosphocholine (16:0) [endoplasmic reticulum membrane]

2870. 1-acylglycerophosphocholine (16:1) transport, ER membrane-lipid particle
   1-acylglycerophosphocholine (16:1) [endoplasmic reticulum membrane] → 1-acylglycerophosphocholine (16:1) [lipid particle]

2871. 1-acylglycerophosphocholine (16:1) transport, ER membrane-lipid particle (reversible)
   1-acylglycerophosphocholine (16:1) [lipid particle] → 1-acylglycerophosphocholine (16:1) [endoplasmic reticulum membrane]

2872. 1-acylglycerophosphocholine (18:0) transport, ER membrane-lipid particle
   1-acylglycerophosphocholine (18:0) [endoplasmic reticulum membrane] → 1-acylglycerophosphocholine (18:0) [lipid particle]

2873. 1-acylglycerophosphocholine (18:0) transport, ER membrane-lipid particle (reversible)
   1-acylglycerophosphocholine (18:0) [lipid particle] → 1-acylglycerophosphocholine (18:0) [endoplasmic reticulum membrane]

2874. 1-acylglycerophosphocholine (18:1) transport, ER membrane-lipid particle
   1-acylglycerophosphocholine (18:1) [endoplasmic reticulum membrane] → 1-acylglycerophosphocholine (18:1) [lipid particle]

2875. 1-acylglycerophosphocholine (18:1) transport, ER membrane-lipid particle (reversible)
   1-acylglycerophosphocholine (18:1) [lipid particle] → 1-acylglycerophosphocholine (18:1) [endoplasmic reticulum membrane]

2876. 1-acylglycerophosphoethanolamine (16:0) transport, ER membrane-lipid particle
   1-acylglycerophosphoethanolamine (16:0) [endoplasmic reticulum membrane] → 1-acylglycerophosphoethanolamine (16:0) [lipid particle]

2877. 1-acylglycerophosphoethanolamine (16:0) transport, ER membrane-lipid particle (reversible)
   1-acylglycerophosphoethanolamine (16:0) [lipid particle] → 1-acylglycerophosphoethanolamine (16:0) [endoplasmic reticulum membrane]

2878. 1-acylglycerophosphoethanolamine (16:1) transport, ER membrane-lipid particle
   1-acylglycerophosphoethanolamine (16:1) [endoplasmic reticulum membrane] → 1-acylglycerophosphoethanolamine (16:1) [lipid particle]

2879. 1-acylglycerophosphoethanolamine (16:1) transport, ER membrane-lipid particle (reversible)
   1-acylglycerophosphoethanolamine (16:1) [lipid particle] → 1-acylglycerophosphoethanolamine (16:1) [endoplasmic reticulum membrane]

2880. 1-acylglycerophosphoethanolamine (18:0) transport, ER membrane-lipid particle
   1-acylglycerophosphoethanolamine (18:0) [endoplasmic reticulum membrane] → 1-acylglycerophosphoethanolamine (18:0) [lipid particle]

2881. 1-acylglycerophosphoethanolamine (18:0) transport, ER membrane-lipid particle (reversible)
   1-acylglycerophosphoethanolamine (18:0) [lipid particle] → 1-acylglycerophosphoethanolamine (18:0) [endoplasmic reticulum membrane]

2882. 1-acylglycerophosphoethanolamine (18:1) transport, ER membrane-lipid particle
   1-acylglycerophosphoethanolamine (18:1) [endoplasmic reticulum membrane] → 1-acylglycerophosphoethanolamine (18:1) [lipid particle]

2883. 1-acylglycerophosphoethanolamine (18:1) transport, ER membrane-lipid particle (reversible)
   1-acylglycerophosphoethanolamine (18:1) [lipid particle] → 1-acylglycerophosphoethanolamine (18:1) [endoplasmic reticulum membrane]

2884. protein pseudoreaction
   0.527012 Ala-tRNA(Ala) + 0.184592 Arg-tRNA(Arg) + 0.11682 Asn-tRNA(Asn) + 0.341731 Asp-tRNA(Asp) + 0.00758126 Cys-tRNA(Cys) + 0.12107 Gln-tRNA(Gln) + 0.34667 Glu-tRNA(Glu) + 0.333575 Gly-tRNA(Gly) + 0.0761572 His-tRNA(His) + 0.22135 Ile-tRNA(Ile) + 0.340467 Leu-tRNA(Leu) + 0.328751 Lys-tRNA(Lys) + 0.0582379 Met-tRNA(Met) + 0.153808 Phe-tRNA(Phe) + 0.189187 Pro-tRNA(Pro) + 0.212964 Ser-tRNA(Ser) + 0.219857 Thr-tRNA(Thr) + 0.0326224 Trp-tRNA(Trp) + 0.117165 Tyr-tRNA(Tyr) + 0.30394 Val-tRNA(Val) → 0.527012 tRNA(Ala) + 0.184592 tRNA(Arg) + 0.11682 tRNA(Asn) + 0.341731 tRNA(Asp) + 0.00758126 tRNA(Cys) + 0.12107 tRNA(Gln) + 0.34667 tRNA(Glu) + 0.333575 tRNA(Gly) + 0.0761572 tRNA(His) + 0.22135 tRNA(Ile) + 0.340467 tRNA(Leu) + 0.328751 tRNA(Lys) + 0.0582379 tRNA(Met) + 0.153808 tRNA(Phe) + 0.189187 tRNA(Pro) + 0.212964 tRNA(Ser) + 0.219857 tRNA(Thr) + 0.0326224 tRNA(Trp) + 0.117165 tRNA(Tyr) + 0.30394 tRNA(Val) + protein  (cytoplasm)

2885. L-arginyl-tRNA(Arg):protein arginyltransferase (reversible), EC 2.3.2.8
   H+ + tRNA(Arg) + L-Arginyl-protein → Arg-tRNA(Arg) + Protein  (cytoplasm)
   Genes: ATE1

2886. L-arginyl-tRNA(Arg):protein arginyltransferase, EC 2.3.2.8
   Arg-tRNA(Arg) + Protein → H+ + tRNA(Arg) + L-Arginyl-protein  (cytoplasm)
   Genes: ATE1

2887. (R)-Acetoin:NAD+ oxidoreductase, EC 1.1.1.303
   (R)-acetoin + NAD → H+ + NADH + diacetyl  (cytoplasm)
   Genes: BDH2

2888. (R)-Acetoin:NAD+ oxidoreductase (reversible), EC 1.1.1.303
   H+ + NADH + diacetyl → (R)-acetoin + NAD  (cytoplasm)
   Genes: BDH2

2889. (R)-acetoin transport
   (R)-acetoin [cytoplasm] + H+ [cytoplasm] → H+ [nucleus] + (R)-acetoin [nucleus]

2890. Probable diacetyl reductase [(R)-acetoin forming] 2 (EC 1.1.1.303)
   NAD [nucleus] + (R)-acetoin [nucleus] → H+ [cytoplasm] + diacetyl [nucleus] + NADH [nucleus]
   Genes: BDH2

2891. Probable diacetyl reductase [(R)-acetoin forming] 2 (EC 1.1.1.303) (reversible)
   H+ [cytoplasm] + diacetyl [nucleus] + NADH [nucleus] → NAD [nucleus] + (R)-acetoin [nucleus]
   Genes: BDH2

2892. (R)-acetoin transport (reversible)
   H+ [nucleus] + (R)-acetoin [nucleus] → (R)-acetoin [cytoplasm] + H+ [cytoplasm]

2893. ADP-ribose 1''-phosphate phosphatase (EC 3.1.3.84) (EC 3.2.2.-) ([Protein ADP-ribosylglutamate] hydrolase)
   H2O + ADP-D-ribose 1''-phosphate → phosphate + ADP-ribose  (cytoplasm)
   Genes: POA1 or YMR087W

2894. ADP-ribose pyrophosphatase (EC 3.6.1.13) (ADP-ribose diphosphatase) (ADP-ribose phosphohydrolase) (Adenosine diphosphoribose pyrophosphatase) (ADPR-PPase)
   H2O + ADP-ribose → AMP + 2 H+ + D-ribofuranose 5-phosphate  (cytoplasm)
   Genes: YSA1

2895. ADP-ribose pyrophosphatase (EC 3.6.1.13) (ADP-ribose diphosphatase) (ADP-ribose phosphohydrolase) (Adenosine diphosphoribose pyrophosphatase) (ADPR-PPase) (reversible)
   AMP + 2 H+ + D-ribofuranose 5-phosphate → H2O + ADP-ribose  (cytoplasm)
   Genes: YSA1

2896. ADP-ribose transport
   ADP-ribose [cytoplasm] → ADP-ribose [nucleus]

2897. ADP-ribose transport (reversible)
   ADP-ribose [nucleus] → ADP-ribose [cytoplasm]

2898. ADP-ribose 1''-phosphate phosphatase (EC 3.1.3.84) (EC 3.2.2.-) ([Protein ADP-ribosylglutamate] hydrolase) (reversible)
   phosphate + ADP-ribose → H2O + ADP-D-ribose 1''-phosphate  (cytoplasm)
   Genes: POA1 or YMR087W

2899. Probable ATP-dependent permease
   cholesterol [endoplasmic reticulum] → cholesterol [endoplasmic reticulum membrane]
   Genes: ADP1

2900. Probable ATP-dependent permease (reversible)
   cholesterol [endoplasmic reticulum membrane] → cholesterol [endoplasmic reticulum]
   Genes: ADP1

2901. Putative aryl-alcohol dehydrogenase AAD3 (EC 1.1.1.-)
   NAD + 3-chlorobenzyl alcohol → H+ + NADH + 3-chlorobenzaldehyde  (cytoplasm)
   Genes: AAD4 or AAD10 or AAD14

2902. Putative aryl-alcohol dehydrogenase AAD3 (EC 1.1.1.-) (reversible)
   H+ + NADH + 3-chlorobenzaldehyde → NAD + 3-chlorobenzyl alcohol  (cytoplasm)
   Genes: AAD4 or AAD10 or AAD14

2903. Putative aryl-alcohol dehydrogenase AAD3 (EC 1.1.1.-)
   NAD + 3-hydroxybenzyl alcohol → H+ + NADH + 3-hydroxybenzaldehyde  (cytoplasm)
   Genes: AAD4 or AAD10 or AAD14

2904. Putative aryl-alcohol dehydrogenase AAD3 (EC 1.1.1.-) (reversible)
   H+ + NADH + 3-hydroxybenzaldehyde → NAD + 3-hydroxybenzyl alcohol  (cytoplasm)
   Genes: AAD4 or AAD10 or AAD14

2905. Putative aryl-alcohol dehydrogenase AAD3 (EC 1.1.1.-)
   NAD + 3-methylbenzyl alcohol → H+ + NADH + 3-methylbenzaldehyde  (cytoplasm)
   Genes: AAD4 or AAD10 or AAD14

2906. Putative aryl-alcohol dehydrogenase AAD3 (EC 1.1.1.-) (reversible)
   H+ + NADH + 3-methylbenzaldehyde → NAD + 3-methylbenzyl alcohol  (cytoplasm)
   Genes: AAD4 or AAD10 or AAD14

2907. Putative aryl-alcohol dehydrogenase AAD3 (EC 1.1.1.-)
   NAD + 4-isopropylbenzyl alcohol → H+ + NADH + p-cumic aldehyde  (cytoplasm)
   Genes: AAD4 or AAD10 or AAD14

2908. Putative aryl-alcohol dehydrogenase AAD3 (EC 1.1.1.-) (reversible)
   H+ + NADH + p-cumic aldehyde → NAD + 4-isopropylbenzyl alcohol  (cytoplasm)
   Genes: AAD4 or AAD10 or AAD14

2909. Putative aryl-alcohol dehydrogenase AAD3 (EC 1.1.1.-)
   NAD + 4-methylbenzyl alcohol → H+ + NADH + 4-methylbenzaldehyde  (cytoplasm)
   Genes: AAD4 or AAD10 or AAD14

2910. Putative aryl-alcohol dehydrogenase AAD3 (EC 1.1.1.-) (reversible)
   H+ + NADH + 4-methylbenzaldehyde → NAD + 4-methylbenzyl alcohol  (cytoplasm)
   Genes: AAD4 or AAD10 or AAD14

2911. Benzyl alcohol:NAD+ oxidoreductase, EC 1.1.1.-
   NAD + benzyl alcohol → H+ + NADH + benzaldehyde  (cytoplasm)
   Genes: AAD4 or AAD10 or AAD14

2912. Benzyl alcohol:NAD+ oxidoreductase (reversible), EC 1.1.1.-
   H+ + NADH + benzaldehyde → NAD + benzyl alcohol  (cytoplasm)
   Genes: AAD4 or AAD10 or AAD14

2913. 4a-hydroxytetrahydrobiopterin hydro-lyase, EC 4.2.1.96
   4a-Hydroxytetrahydrobiopterin → H2O + Dihydrobiopterin  (mitochondrion)
   Genes: YHL018W